Reactions with no subsystem in Intrasporangium chromatireducens Q5 1
Subsystem of EMBL GEMs Intrasporangium chromatireducens Q5 1, a genome-scale metabolic model of Intrasporangium chromatireducens Q5 1. It holds 22 reactions and 14 genes.

1. Arsenate reductase (thioredoxin) (ASR2), EC 1.20.4.4
   Arsenate + Reduced thioredoxin => Arsenite + H2O + Oxidized thioredoxin  (cytosol)
   Genes: WP_034715036.1

2. Cystathionine b synthase (CYSTS_2)
   L-Homocysteine + L-Serine => H2O + L Cystathionine  (cytosol)

3. Cystathionine g lyase (CYSTGL_1)
   H2O + L Cystathionine => 2-Oxobutanoate + L-Cysteine + Ammonium  (cytosol)
   Genes: WP_034713936.1

4. Cysteine lyase (nadph) (CYSLY3)
   L-Cysteine + H+ + NADPH => L-Alanine + Hydrogen sulfide + NADP+  (cytosol)
   Genes: WP_081793536.1

5. Biomass reaction (Growth)
   0.000215957 10-Formyltetrahydrofolate + 0.497466 L-Alanine + 0.000215957 S-Adenosyl-L-methionine + 0.286451 L-Arginine + 0.233442 L-Asparagine + 0.233442 L-Aspartate + 52.4155 ATP + 0.00504062 Calcium + 0.00504062 Chloride + 0.000557809 CoA + 9.68419e-05 Co2+ + 0.129292 CTP + 0.000686609 Cu2+ + 0.0886878 L-Cysteine + 0.0253397 DATP + 0.0261638 DCTP + 0.0261638 DGTP + 0.0253397 DTTP + 0.000215957 FAD + 0.00650293 Fe2+ + 0.00756142 Fe3+ + 0.254849 L-Glutamine + 0.254849 L-Glutamate + 0.59329 Glycine + 0.208303 GTP + 47.0666 H2O + 0.0917461 L-Histidine + 0.281354 L-Isoleucine + 0.189029 Potassium + 0.436303 L-Leucine + 0.332324 L-Lysine + 0.148832 L-Methionine + 0.00840103 Magnesium + 0.000215957 5,10-Methylenetetrahydrofolate + 0.000669178 Mn2+ + 9.68419e-05 Menaquinol 8 + 0.00177318 NAD+ + 0.000432883 NADP+ + 0.179414 L-Phenylalanine + 0.214074 L-Proline + 0.000215957 Pyridoxal 5'-phosphate + 0.000215957 Riboflavin + 0.208977 L-Serine + 0.004201 Sulfate + 0.000215957 5,6,7,8-Tetrahydrofolate + 0.000215957 Thiamine diphosphate + 0.245675 L-Threonine + 0.0550478 L-Tryptophan + 0.133541 L-Tyrosine + 0.0968419 Undecaprenyl-diphospho-N-acetylmuramoyl-(N-acetylglucosamine)-L-ala-D-glu-meso-2,6-diaminopimeloyl-D-ala-D-ala + 0.139553 UTP + 0.409798 L-Valine + 0.000330231 Zinc => 52.2462 ADP + 52.2462 H+ + 52.242 Phosphate + 0.749462 Diphosphate  (cytosol)

6. SCYSSL (SCYSSL_1)
   2 Reduced glutathione + S-Sulfo-L-cysteine <=> L-Cysteine + Oxidized glutathione + H+ + Sulfite  (cytosol)

7. 3 hydroxyacyl CoA dehydratase  3 hydroxydodecanoyl CoA (ECOAH5_2)
   (S)-3-Hydroxydodecanoyl-CoA <=> H2O + Trans Dodec 2 enoyl CoA  (cytosol)
   Genes: WP_034712342.1 or WP_034717690.1

8. Ferredoxin : nadp reductase (FRNDPR2r_1)
   H+ + NADH + 2 NADP+ + Ferredoxin (reduced form 4:2) => NAD+ + 2 NADPH + Ferredoxin (oxidized form 4:2)  (cytosol)
   Genes: WP_051518504.1

9. 3 hydroxyacyl CoA dehydrogenase  acetoacetyl CoA (HACD1_2)
   Acetoacetyl-CoA + H+ + NADH <=> NAD+ + S 3 Hydroxybutyryl CoA  (cytosol)
   Genes: WP_034713597.1

10. 3 hydroxyacyl CoA dehydratase  3 hydroxybutanoyl CoA (ECOAH1_2)
   S 3 Hydroxybutyryl CoA <=> Crotonoyl-CoA + H2O  (cytosol)
   Genes: WP_034712342.1 or WP_034717690.1

11. Acetohydroxy acid isomeroreductase (KARA1i), EC 1.1.1.86
   (S)-2-Acetolactate + H+ + NADPH => (R)-2,3-Dihydroxy-3-methylbutanoate + NADP+  (cytosol)
   Genes: WP_034715989.1

12. 3-ketoacyl-CoA thiolase (KAT2), EC 2.3.1.9
   3-Oxohexanoyl-CoA + CoA => Acetyl-CoA + Butanoyl-CoA  (cytosol)
   Genes: WP_034716534.1 or WP_034717869.1

13. Hydroxymethylglutaryl CoA synthase (ir) (HMGCOASi), EC 2.3.3.10
   Acetoacetyl-CoA + Acetyl-CoA + H2O => CoA + H+ + Hydroxymethylglutaryl CoA  (cytosol)

14. 3-ketoacyl-CoA thiolase (KAT3), EC 2.3.1.9
   3-Oxooctanoyl-CoA + CoA => Acetyl-CoA + Hexanoyl-CoA (n-C6:0CoA)  (cytosol)
   Genes: WP_034716534.1 or WP_034717869.1

15. 3-ketoacyl-CoA thiolase (KAT4), EC 2.3.1.9
   3-Oxodecanoyl-CoA + CoA => Acetyl-CoA + Octanoyl-CoA (n-C8:0CoA)  (cytosol)
   Genes: WP_034716534.1 or WP_034717869.1

16. 3-ketoacyl-CoA thiolase (KAT5), EC 2.3.1.9
   3-Oxododecanoyl-CoA + CoA => Acetyl-CoA + Decanoyl-CoA (n-C10:0CoA)  (cytosol)
   Genes: WP_034716534.1 or WP_034717869.1

17. 3-ketoacyl-CoA thiolase (KAT6), EC 2.3.1.9
   3-Oxotetradecanoyl-CoA + CoA => Acetyl-CoA + Dodecanoyl-CoA (n-C12:0CoA)  (cytosol)
   Genes: WP_034716534.1 or WP_034717869.1

18. 3-ketoacyl-CoA thiolase (KAT7), EC 2.3.1.9
   3-Oxohexadecanoyl-CoA + CoA => Acetyl-CoA + Tetradecanoyl-CoA (n-C14:0CoA)  (cytosol)
   Genes: WP_034716534.1 or WP_034717869.1

19. OP4ENH3, EC 4.2.1.80
   H2O + 2-Oxopent-4-enoate => 4-Hydroxy-2-oxopentanoate  (cytosol)
   Genes: WP_034712800.1

20. HOPNTAL3, EC 4.1.3.39
   4-Hydroxy-2-oxopentanoate => Acetaldehyde + Pyruvate  (cytosol)
   Genes: WP_034712796.1

21. Phosphoglycerate kinase (PGK_1)
   3-Phospho-D-glyceroyl phosphate + ADP <=> 3-Phospho-D-glycerate + ATP  (cytosol)
   Genes: WP_034717383.1

22. PPGKr, EC 3.1.3.9
   D-Glucose 6-phosphate + H2O => D-Glucose + Phosphate  (cytosol)
   Genes: WP_034714362.1